A KEGG organism pathway
Organism: Thermincola carboxydiphila (Prokaryotes > Bacteria > Clostridia > Thermincola)
Derived from the reference map by orthology, which does not show that the pathway is active here.

## Genes
TherJR_1543: flagellar hook-basal body complex subunit FliE [K02408]
TherJR_1542: flagellar M-ring protein FliF [K02409]
TherJR_1541: flagellar motor switch protein FliG [K02410]
TherJR_1540: Flagellar assembly protein FliH/Type III secretion system HrpE [K02411]
TherJR_1539: flagellar protein export ATPase FliI [K02412; EC 7.4.2.8]
TherJR_1538: flagellar export protein FliJ [K02413]
TherJR_1536: flagellar hook-length control protein [K02414]
TherJR_1531: flagellar basal body-associated protein FliL [K02415]
TherJR_1530: flagellar motor switch protein FliM [K02416]
TherJR_1529: CheC, inhibitor of MCP methylation / FliN fusion protein [K02417]
TherJR_1527: flagellar biosynthetic protein FliO [K02418]
TherJR_1526: flagellar biosynthetic protein FliP [K02419]
TherJR_1525: flagellar biosynthetic protein FliQ [K02420]
TherJR_1524: flagellar biosynthetic protein FliR [K02421]
TherJR_1522: flagellar biosynthesis protein FlhA [K02400]
TherJR_1523: flagellar biosynthetic protein FlhB [K02401]
TherJR_1545: flagellar basal-body rod protein FlgB [K02387]
TherJR_1544: flagellar basal-body rod protein FlgC [K02388]
TherJR_1535: flagellar hook capping protein [K02389]
TherJR_1533: fagellar hook-basal body protein [K02390]
TherJR_2882: flagellar basal-body rod protein FlgF [K02391]
TherJR_2881: fagellar hook-basal body protein [K02392]
TherJR_2880: Flagellar protein FlgJ-like protein [K02395]
TherJR_2798: flagellar hook-associated protein FlgK [K02396]
TherJR_2797: flagellar hook-associated protein 3 [K02397]
TherJR_2793: flagellin domain protein [K02406]
TherJR_2791: flagellar hook-associated 2 domain protein [K02407]
TherJR_2779: flagellar protein FliS [K02422]
TherJR_2770: MotA/TolQ/ExbB proton channel [K02556]
TherJR_2769: OmpA/MotB domain protein [K02557]
TherJR_2302: RNA polymerase, sigma 70 subunit, RpoD subfamily [K03086]
TherJR_2713: RNA polymerase, sigma 54 subunit, RpoN [K03092]
TherJR_1512: RNA polymerase, sigma 28 subunit, FliA/WhiG subfamily [K02405]

The pathway described above: Flagellar assembly - Thermincola carboxydiphila
KEGG pathway tjr02040
Class: Cellular Processes > Cell motility
